SRR22360834_bin.10 (ParkinsonLab/Chicken_microbiome): NAD phosphorylation and dephosphorylation
Organism: Candidatus Heritagella intestinalis
5 reactions and 1 gene.

1. Glycerone phosphate phosphohydrolase (alkaline optimum) (rxn00743_c0), EC 3.1.3.2
   H2O + Glycerone-phosphate => Phosphate + Glycerone  (cytosol)
   Genes: k141_54777_431_2167

2. thiamin monophosphate phosphohydrolase (rxn01539_c0), EC 3.1.3.2
   H2O + Thiamine phosphate => Phosphate + Thiamin  (cytosol)
   Genes: k141_54777_431_2167

3. 4-Nitrophenyl phosphate phosphohydrolase (rxn02166_c0), EC 3.1.3.2
   H2O + 4-Nitrophenyl phosphate => Phosphate + PNP  (cytosol)
   Genes: k141_54777_431_2167

4. 2-Amino-4-hydroxy-6-(erythro-1,2,3-trihydroxypropyl) dihydropteridine triphosphate phosphohydrolase (alkaline optimum) (rxn03167_c0), EC 3.1.3.2, 3.1.3.1
   3 H2O + 7,8-Dihydroneopterin 3'-triphosphate => 3 Phosphate + 2 H+ + Dihydroneopterin  (cytosol)
   Genes: k141_54777_431_2167

5. alkaline phosphatase (rxn25123_c0), EC 3.1.3.2, 3.1.3.1
   H2O + ethylphosphate => Phosphate + Ethanol  (cytosol)
   Genes: k141_54777_431_2167